A KEGG organism pathway
Organism: Neobacillus drentensis (Prokaryotes > Bacteria > Bacilli > Neobacillus)
Projected from a reference pathway through KEGG orthologs, so not all of it need apply to this organism.

Interactions and regulation (reference wiring, genes placed by orthology):
Key: -> activation, -| inhibition, => induced expression, =| repressed expression, --- binding, -+- dissociation, ..> indirect effect, -/- lost interaction, ... state change.
L1999_14205 [iscS] group (L1999_14205 [iscS], L1999_18365 [iscS], L1999_22225 [iscS], L1999_22385 [iscS], L1999_23215 [iscS]) -> L1999_19975 [TST]
moaD/L1999_06120 [moaD] --- L1999_06135 [moeB]
moaD/L1999_06120 [moaD] -> L1999_28810 [MOCS2B]
L1999_14205 [iscS] group -> L1999_06135 [moeB]
L1999_14205 [iscS] group -> thiI
thiI --- L1999_10440 [thiF]/L1999_28800 [thiF]
thiS -> L1999_10440 [thiF]/L1999_28800 [thiF]

Genes:
L1999_14205: aminotransferase class V-fold PLP-dependent enzyme [K04487; EC 2.8.1.7]
L1999_18365: cysteine desulfurase [K04487; EC 2.8.1.7]
L1999_22225: cysteine desulfurase [K04487; EC 2.8.1.7]
L1999_22385: IscS subfamily cysteine desulfurase [K04487; EC 2.8.1.7]
L1999_23215: cysteine desulfurase [K04487; EC 2.8.1.7]
L1999_19975: sulfurtransferase [K01011; EC 2.8.1.1, 2.8.1.2]
mnmA (L1999_06925): tRNA 2-thiouridine(34) synthase MnmA [K00566; EC 2.8.1.13]
mnmA (L1999_22220): tRNA 2-thiouridine(34) synthase MnmA [K00566; EC 2.8.1.13]
L1999_28810: molybdenum cofactor biosynthesis protein MoaE [K03635; EC 2.8.1.12]
moaA (L1999_06220): GTP 3',8-cyclase MoaA [K03639; EC 4.1.99.22]
L1999_06120: MoaD/ThiS family protein [K03636]
moaD (L1999_28805): molybdopterin converting factor subunit 1 [K03636]
L1999_06135: ThiF family adenylyltransferase [K21029; EC 2.7.7.80]
moaC (L1999_01420): cyclic pyranopterin monophosphate synthase MoaC [K03637; EC 4.6.1.17]
L1999_23155: molybdenum cofactor biosynthesis protein MoaB [K03638; EC 2.7.7.75]
thiI (L1999_23210): tRNA 4-thiouridine(8) synthase ThiI [K03151; EC 2.8.1.4]
thiS (L1999_10450): sulfur carrier protein ThiS [K03154]
L1999_10440: thiazole biosynthesis adenylyltransferase ThiF [K03148; EC 2.7.7.73]
L1999_28800: thiazole biosynthesis adenylyltransferase ThiF [K03148; EC 2.7.7.73]

This pathway is Sulfur relay system - Neobacillus drentensis.
KEGG pathway ndt04122
Class: Genetic Information Processing > Folding, sorting and degradation
